3-deoxy-D-manno-octulosonate biosynthesis in Tenacibaculum gallaicum

Class: Carbohydrate biosynthesis. Proteins placed by automatic annotation (unreviewed entries).

Sub-pathway: 3-deoxy-D-manno-octulosonate from D-ribulose 5-phosphate
Step 2 of 3: 3-deoxy-8-phosphooctulonate synthase (EC 2.5.1.55). Genes: C7448_102267 (A0A3E0I7P5)
  D-arabinose 5-phosphate + phosphoenolpyruvate + H2O = 3-deoxy-alpha-D-manno-2-octulosonate-8-phosphate + phosphate [RHEA:14053]
